A KEGG organism pathway
Organism: Besnoitia besnoiti (Eukaryotes > Protists > Alveolates > Apicomplexans)
Derived from the reference map by orthology, which does not show that the pathway is active here.
Only part of this genome's gene assignments is listed here.

[Genes]
* BESB_004630: GTPase RAB7 [K07897; EC 3.6.5.2]
* BESB_074450: putative AP-2 complex subunit sigma-1 [K11827]

Name of this pathway: Endocytosis - Besnoitia besnoiti
KEGG pathway bbes04144
Class: Cellular Processes > Transport and catabolism
